A KEGG organism pathway
Organism: Pantoea piersonii (Prokaryotes > Bacteria > Enterobacteria > Pantoea)
Projected from a reference pathway through KEGG orthologs, so not all of it need apply to this organism.

[Reaction sequence 1]
Step 1: Acetyl-[acyl-carrier protein] + Malonyl-[acyl-carrier protein] => Acetoacetyl-[acp]. Acetyl-[acyl-carrier protein] + Malonyl-[acyl-carrier protein] <=> Acetoacetyl-[acp] + CO2 + Acyl-carrier protein (R04355, EC 2.3.1.179, 2.3.1.41). Catalysed by 3-oxoacyl-[acyl-carrier-protein] synthase I: fabB (N5580_05290); 3-oxoacyl-[acyl-carrier-protein] synthase II: fabF (N5580_10845).
Step 2: Acetoacetyl-[acp] <=> (3R)-3-Hydroxybutanoyl-[acyl-carrier protein]. (3R)-3-Hydroxybutanoyl-[acyl-carrier protein] + NADP+ <=> Acetoacetyl-[acp] + NADPH + H+ (R04533, EC 1.1.1.100). Catalysed by 3-oxoacyl-[acyl-carrier protein] reductase: fabG (N5580_10855), N5580_16040, N5580_21575.
Step 3: (3R)-3-Hydroxybutanoyl-[acyl-carrier protein] <=> But-2-enoyl-[acyl-carrier protein]. (3R)-3-Hydroxybutanoyl-[acyl-carrier protein] <=> But-2-enoyl-[acyl-carrier protein] + H2O (R04428, EC 4.2.1.59). Catalysed by 3-hydroxyacyl-[acyl-carrier protein] dehydratase / trans-2-decenoyl-[acyl-carrier protein] isomerase: fabA (N5580_11350); 3-hydroxyacyl-[acyl-carrier-protein] dehydratase: fabZ (N5580_14775).
Step 4: But-2-enoyl-[acyl-carrier protein] <=> Butyryl-[acp]. Butyryl-[acp] + NAD+ <=> But-2-enoyl-[acyl-carrier protein] + NADH + H+ (R04429, EC 1.3.1.9). Catalysed by enoyl-[acyl-carrier protein] reductase I: fabI (N5580_08150). Alternatively: Butyryl-[acp] + NADP+ <=> But-2-enoyl-[acyl-carrier protein] + NADPH + H+ (R04430, EC 1.3.1.10). Catalysed by enoyl-[acyl-carrier protein] reductase I: fabI.
Step 5: Butyryl-[acp] + Malonyl-[acyl-carrier protein] => 3-Oxohexanoyl-[acp]. Butyryl-[acp] + Malonyl-[acyl-carrier protein] <=> 3-Oxohexanoyl-[acp] + CO2 + Acyl-carrier protein (R04952, EC 2.3.1.179, 2.3.1.41). Catalysed by 3-oxoacyl-[acyl-carrier-protein] synthase I: fabB; 3-oxoacyl-[acyl-carrier-protein] synthase II: fabF.
Step 6: 3-Oxohexanoyl-[acp] <=> (3R)-3-Hydroxyhexanoyl-[acyl-carrier protein]. (3R)-3-Hydroxyhexanoyl-[acyl-carrier protein] + NADP+ <=> 3-Oxohexanoyl-[acp] + NADPH + H+ (R04953, EC 1.1.1.100). Catalysed by 3-oxoacyl-[acyl-carrier protein] reductase: fabG, N5580_16040, N5580_21575.
Step 7: (3R)-3-Hydroxyhexanoyl-[acyl-carrier protein] <=> trans-Hex-2-enoyl-[acp]. (3R)-3-Hydroxyhexanoyl-[acyl-carrier protein] <=> trans-Hex-2-enoyl-[acp] + H2O (R04954, EC 4.2.1.59). Catalysed by 3-hydroxyacyl-[acyl-carrier protein] dehydratase / trans-2-decenoyl-[acyl-carrier protein] isomerase: fabA; 3-hydroxyacyl-[acyl-carrier-protein] dehydratase: fabZ.
Step 8: trans-Hex-2-enoyl-[acp] <=> Hexanoyl-[acp]. Hexanoyl-[acp] + NAD+ <=> trans-Hex-2-enoyl-[acp] + NADH + H+ (R04955, EC 1.3.1.9). Catalysed by enoyl-[acyl-carrier protein] reductase I: fabI. Alternatively: Hexanoyl-[acp] + NADP+ <=> trans-Hex-2-enoyl-[acp] + NADPH + H+ (R04956, EC 1.3.1.10). Catalysed by enoyl-[acyl-carrier protein] reductase I: fabI.
Step 9: Hexanoyl-[acp] + Malonyl-[acyl-carrier protein] => 3-Oxooctanoyl-[acp]. Hexanoyl-[acp] + Malonyl-[acyl-carrier protein] <=> 3-Oxooctanoyl-[acp] + CO2 + Acyl-carrier protein (R04957, EC 2.3.1.179, 2.3.1.41). Catalysed by 3-oxoacyl-[acyl-carrier-protein] synthase I: fabB; 3-oxoacyl-[acyl-carrier-protein] synthase II: fabF.
Step 10: 3-Oxooctanoyl-[acp] <=> (3R)-3-Hydroxyoctanoyl-[acyl-carrier protein]. (3R)-3-Hydroxyoctanoyl-[acyl-carrier protein] + NADP+ <=> 3-Oxooctanoyl-[acp] + NADPH + H+ (R04536, EC 1.1.1.100). Catalysed by 3-oxoacyl-[acyl-carrier protein] reductase: fabG, N5580_16040, N5580_21575.
Step 11: (3R)-3-Hydroxyoctanoyl-[acyl-carrier protein] <=> trans-Oct-2-enoyl-[acp]. (3R)-3-Hydroxyoctanoyl-[acyl-carrier protein] <=> trans-Oct-2-enoyl-[acp] + H2O (R04537, EC 4.2.1.59). Catalysed by 3-hydroxyacyl-[acyl-carrier protein] dehydratase / trans-2-decenoyl-[acyl-carrier protein] isomerase: fabA; 3-hydroxyacyl-[acyl-carrier-protein] dehydratase: fabZ.
Step 12: trans-Oct-2-enoyl-[acp] <=> Octanoyl-[acp]. Octanoyl-[acp] + NAD+ <=> trans-Oct-2-enoyl-[acp] + NADH + H+ (R04958, EC 1.3.1.9). Catalysed by enoyl-[acyl-carrier protein] reductase I: fabI. Alternatively: Octanoyl-[acp] + NADP+ <=> trans-Oct-2-enoyl-[acp] + NADPH + H+ (R04959, EC 1.3.1.10). Catalysed by enoyl-[acyl-carrier protein] reductase I: fabI.
Step 13: Octanoyl-[acp] + Malonyl-[acyl-carrier protein] => 3-Oxodecanoyl-[acp]. Octanoyl-[acp] + Malonyl-[acyl-carrier protein] <=> 3-Oxodecanoyl-[acp] + CO2 + Acyl-carrier protein (R04960, EC 2.3.1.179, 2.3.1.41). Catalysed by 3-oxoacyl-[acyl-carrier-protein] synthase I: fabB; 3-oxoacyl-[acyl-carrier-protein] synthase II: fabF.
Step 14: 3-Oxodecanoyl-[acp] <=> (3R)-3-Hydroxydecanoyl-[acyl-carrier protein]. (3R)-3-Hydroxydecanoyl-[acyl-carrier protein] + NADP+ <=> 3-Oxodecanoyl-[acp] + NADPH (R04534, EC 1.1.1.100). Catalysed by 3-oxoacyl-[acyl-carrier protein] reductase: fabG, N5580_16040, N5580_21575.
Step 15: (3R)-3-Hydroxydecanoyl-[acyl-carrier protein] <=> trans-Dec-2-enoyl-[acp]. (3R)-3-Hydroxydecanoyl-[acyl-carrier protein] <=> trans-Dec-2-enoyl-[acp] + H2O (R04535, EC 4.2.1.59). Catalysed by 3-hydroxyacyl-[acyl-carrier protein] dehydratase / trans-2-decenoyl-[acyl-carrier protein] isomerase: fabA; 3-hydroxyacyl-[acyl-carrier-protein] dehydratase: fabZ.
Step 16: trans-Dec-2-enoyl-[acp] <=> Decanoyl-[acp]. Decanoyl-[acp] + NAD+ <=> trans-Dec-2-enoyl-[acp] + NADH + H+ (R04961, EC 1.3.1.9). Catalysed by enoyl-[acyl-carrier protein] reductase I: fabI. Alternatively: Decanoyl-[acp] + NADP+ <=> trans-Dec-2-enoyl-[acp] + NADPH + H+ (R04962, EC 1.3.1.10). Catalysed by enoyl-[acyl-carrier protein] reductase I: fabI.
Step 17: Decanoyl-[acp] + Malonyl-[acyl-carrier protein] => 3-Oxododecanoyl-[acp]. Decanoyl-[acp] + Malonyl-[acyl-carrier protein] <=> 3-Oxododecanoyl-[acp] + CO2 + Acyl-carrier protein (R04963, EC 2.3.1.179, 2.3.1.41). Catalysed by 3-oxoacyl-[acyl-carrier-protein] synthase I: fabB; 3-oxoacyl-[acyl-carrier-protein] synthase II: fabF.
Step 18: 3-Oxododecanoyl-[acp] <=> (3R)-3-Hydroxydodecanoyl-[acyl-carrier protein]. (3R)-3-Hydroxydodecanoyl-[acyl-carrier protein] + NADP+ <=> 3-Oxododecanoyl-[acp] + NADPH + H+ (R04964, EC 1.1.1.100). Catalysed by 3-oxoacyl-[acyl-carrier protein] reductase: fabG, N5580_16040, N5580_21575.
Step 19: (3R)-3-Hydroxydodecanoyl-[acyl-carrier protein] <=> trans-Dodec-2-enoyl-[acp]. (3R)-3-Hydroxydodecanoyl-[acyl-carrier protein] <=> trans-Dodec-2-enoyl-[acp] + H2O (R04965, EC 4.2.1.59). Catalysed by 3-hydroxyacyl-[acyl-carrier protein] dehydratase / trans-2-decenoyl-[acyl-carrier protein] isomerase: fabA; 3-hydroxyacyl-[acyl-carrier-protein] dehydratase: fabZ.
Step 20: trans-Dodec-2-enoyl-[acp] <=> Dodecanoyl-[acyl-carrier protein]. Dodecanoyl-[acyl-carrier protein] + NAD+ <=> trans-Dodec-2-enoyl-[acp] + NADH + H+ (R04724, EC 1.3.1.9). Catalysed by enoyl-[acyl-carrier protein] reductase I: fabI. Alternatively: Dodecanoyl-[acyl-carrier protein] + NADP+ <=> trans-Dodec-2-enoyl-[acp] + NADPH + H+ (R04725, EC 1.3.1.10). Catalysed by enoyl-[acyl-carrier protein] reductase I: fabI.
Step 21: Dodecanoyl-[acyl-carrier protein] + Malonyl-[acyl-carrier protein] => 3-Oxotetradecanoyl-[acp]. Dodecanoyl-[acyl-carrier protein] + Malonyl-[acyl-carrier protein] <=> 3-Oxotetradecanoyl-[acp] + CO2 + Acyl-carrier protein (R04726, EC 2.3.1.179, 2.3.1.41). Catalysed by 3-oxoacyl-[acyl-carrier-protein] synthase I: fabB; 3-oxoacyl-[acyl-carrier-protein] synthase II: fabF.
Step 22: 3-Oxotetradecanoyl-[acp] <=> (3R)-3-Hydroxytetradecanoyl-[acyl-carrier protein]. (3R)-3-Hydroxytetradecanoyl-[acyl-carrier protein] + NADP+ <=> 3-Oxotetradecanoyl-[acp] + NADPH + H+ (R04566, EC 1.1.1.100). Catalysed by 3-oxoacyl-[acyl-carrier protein] reductase: fabG, N5580_16040, N5580_21575.
Step 23: (3R)-3-Hydroxytetradecanoyl-[acyl-carrier protein] <=> trans-Tetradec-2-enoyl-[acp]. (3R)-3-Hydroxytetradecanoyl-[acyl-carrier protein] <=> trans-Tetradec-2-enoyl-[acp] + H2O (R04568, EC 4.2.1.59). Catalysed by 3-hydroxyacyl-[acyl-carrier protein] dehydratase / trans-2-decenoyl-[acyl-carrier protein] isomerase: fabA; 3-hydroxyacyl-[acyl-carrier-protein] dehydratase: fabZ.
Step 24: trans-Tetradec-2-enoyl-[acp] <=> Tetradecanoyl-[acp]. Tetradecanoyl-[acp] + NAD+ <=> trans-Tetradec-2-enoyl-[acp] + NADH + H+ (R04966, EC 1.3.1.9). Catalysed by enoyl-[acyl-carrier protein] reductase I: fabI. Alternatively: Tetradecanoyl-[acp] + NADP+ <=> trans-Tetradec-2-enoyl-[acp] + NADPH + H+ (R04967, EC 1.3.1.10). Catalysed by enoyl-[acyl-carrier protein] reductase I: fabI.
Step 25: Tetradecanoyl-[acp] + Malonyl-[acyl-carrier protein] => 3-Oxohexadecanoyl-[acp]. Tetradecanoyl-[acp] + Malonyl-[acyl-carrier protein] <=> 3-Oxohexadecanoyl-[acp] + CO2 + Acyl-carrier protein (R04968, EC 2.3.1.179, 2.3.1.41). Catalysed by 3-oxoacyl-[acyl-carrier-protein] synthase I: fabB; 3-oxoacyl-[acyl-carrier-protein] synthase II: fabF.
Step 26: 3-Oxohexadecanoyl-[acp] <=> (3R)-3-Hydroxypalmitoyl-[acyl-carrier protein]. (3R)-3-Hydroxypalmitoyl-[acyl-carrier protein] + NADP+ <=> 3-Oxohexadecanoyl-[acp] + NADPH + H+ (R04543, EC 1.1.1.100). Catalysed by 3-oxoacyl-[acyl-carrier protein] reductase: fabG, N5580_16040, N5580_21575.
Step 27: (3R)-3-Hydroxypalmitoyl-[acyl-carrier protein] <=> trans-Hexadec-2-enoyl-[acp]. (3R)-3-Hydroxypalmitoyl-[acyl-carrier protein] <=> trans-Hexadec-2-enoyl-[acp] + H2O (R04544, EC 4.2.1.59). Catalysed by 3-hydroxyacyl-[acyl-carrier protein] dehydratase / trans-2-decenoyl-[acyl-carrier protein] isomerase: fabA; 3-hydroxyacyl-[acyl-carrier-protein] dehydratase: fabZ.
Step 28: trans-Hexadec-2-enoyl-[acp] <=> Hexadecanoyl-[acp]. Hexadecanoyl-[acp] + NAD+ <=> trans-Hexadec-2-enoyl-[acp] + NADH + H+ (R04969, EC 1.3.1.9). Catalysed by enoyl-[acyl-carrier protein] reductase I: fabI. Alternatively: Hexadecanoyl-[acp] + NADP+ <=> trans-Hexadec-2-enoyl-[acp] + NADPH + H+ (R04970, EC 1.3.1.10). Catalysed by enoyl-[acyl-carrier protein] reductase I: fabI.

[Reaction sequence 2 (genes listed for only part of it)]
Step 1: Acetyl-CoA <=> Malonyl-CoA. ATP + Acetyl-CoA + HCO3- <=> ADP + Orthophosphate + Malonyl-CoA (R00742, EC 6.4.1.2). Catalysed by acetyl-CoA carboxylase, biotin carboxylase subunit: accC (N5580_01755); acetyl-CoA carboxylase carboxyl transferase subunit alpha: accA (N5580_14750); acetyl-CoA carboxylase carboxyl transferase subunit beta: accD (N5580_05345); acetyl-CoA carboxylase biotin carboxyl carrier protein: accB (N5580_01760).
Step 2: Malonyl-CoA => Malonyl-[acyl-carrier protein]. Malonyl-CoA + Acyl-carrier protein <=> CoA + Malonyl-[acyl-carrier protein] (R01626, EC 2.3.1.39). Catalysed by [acyl-carrier-protein] S-malonyltransferase: fabD (N5580_10860).
Step 3: From the substrate of step 1: Acetyl-CoA => Acetyl-[acyl-carrier protein]. Reaction R01624. No gene is listed for this step.
Step 4: Acetyl-[acyl-carrier protein] + Malonyl-[acyl-carrier protein] => Acetoacetyl-[acp]. Reaction R04355 (fabB, fabF), as in step 1 of reaction sequence 1.
  Alternative to steps 3-4: Acetyl-CoA + Malonyl-[acyl-carrier protein] => Acetoacetyl-[acp]. Acetyl-CoA + Malonyl-[acyl-carrier protein] <=> Acetoacetyl-[acp] + CoA + CO2 (R10707, EC 2.3.1.180). Catalysed by 3-oxoacyl-[acyl-carrier-protein] synthase III: N5580_10865.

[Further reactions]
  Hexadecanoic acid => Palmitoyl-CoA. ATP + Hexadecanoic acid + CoA <=> AMP + Palmitoyl-CoA + Diphosphate (R01280, EC 6.2.1.3). Catalysed by long-chain-fatty-acid---CoA ligase: fadD (N5580_07630).
  Acyl-[acyl-carrier protein] + Malonyl-[acyl-carrier protein] => 3-Oxoacyl-[acyl-carrier protein]. Acyl-[acyl-carrier protein] + Malonyl-[acyl-carrier protein] <=> 3-Oxoacyl-[acyl-carrier protein] + CO2 + Acyl-carrier protein (R02768, EC 2.3.1.179, 2.3.1.41). Catalysed by 3-oxoacyl-[acyl-carrier-protein] synthase I: fabB; 3-oxoacyl-[acyl-carrier-protein] synthase II: fabF.
  3-Oxoacyl-[acyl-carrier protein] <=> (3R)-3-Hydroxyacyl-[acyl-carrier protein]. (3R)-3-Hydroxyacyl-[acyl-carrier protein] + NADP+ <=> 3-Oxoacyl-[acyl-carrier protein] + NADPH + H+ (R02767, EC 1.1.1.100). Catalysed by 3-oxoacyl-[acyl-carrier protein] reductase: fabG, N5580_16040, N5580_21575.
  (3R)-3-Hydroxyacyl-[acyl-carrier protein] <=> trans-2,3-Dehydroacyl-[acyl-carrier protein]. (3R)-3-Hydroxyacyl-[acyl-carrier protein] <=> trans-2,3-Dehydroacyl-[acyl-carrier protein] + H2O (R10208, EC 4.2.1.59). Catalysed by 3-hydroxyacyl-[acyl-carrier protein] dehydratase / trans-2-decenoyl-[acyl-carrier protein] isomerase: fabA; 3-hydroxyacyl-[acyl-carrier-protein] dehydratase: fabZ.
  trans-2,3-Dehydroacyl-[acyl-carrier protein] <=> Acyl-[acyl-carrier protein]. Acyl-[acyl-carrier protein] + NAD+ <=> trans-2,3-Dehydroacyl-[acyl-carrier protein] + NADH + H+ (R01403, EC 1.3.1.9). Catalysed by enoyl-[acyl-carrier protein] reductase I: fabI.
  trans-2,3-Dehydroacyl-[acyl-carrier protein] <=> Acyl-[acyl-carrier protein]. Acyl-[acyl-carrier protein] + NADP+ <=> trans-2,3-Dehydroacyl-[acyl-carrier protein] + NADPH + H+ (R01404, EC 1.3.1.10). Catalysed by enoyl-[acyl-carrier protein] reductase I: fabI.
  Hexadecanoyl-[acp] + Malonyl-[acyl-carrier protein] => 3-Oxostearoyl-[acp]. Hexadecanoyl-[acp] + Malonyl-[acyl-carrier protein] <=> 3-Oxostearoyl-[acp] + Acyl-carrier protein + CO2 (R07762, EC 2.3.1.179, 2.3.1.41). Catalysed by 3-oxoacyl-[acyl-carrier-protein] synthase I: fabB; 3-oxoacyl-[acyl-carrier-protein] synthase II: fabF.
  3-Oxostearoyl-[acp] <=> (3R)-3-Hydroxyoctadecanoyl-[acyl-carrier protein]. 3-Oxostearoyl-[acp] + NADPH + H+ <=> (3R)-3-Hydroxyoctadecanoyl-[acyl-carrier protein] + NADP+ (R07763, EC 1.1.1.100). Catalysed by 3-oxoacyl-[acyl-carrier protein] reductase: fabG, N5580_16040, N5580_21575.
  (3R)-3-Hydroxyoctadecanoyl-[acyl-carrier protein] <=> (2E)-Octadecenoyl-[acp]. (3R)-3-Hydroxyoctadecanoyl-[acyl-carrier protein] <=> (2E)-Octadecenoyl-[acp] + H2O (R07764, EC 2.3.1.-, 4.2.1.-). Catalysed by 3-hydroxyacyl-[acyl-carrier-protein] dehydratase: fabZ.
  (2E)-Octadecenoyl-[acp] <=> Octadecanoyl-[acyl-carrier protein]. (2E)-Octadecenoyl-[acp] + NADH + H+ <=> Octadecanoyl-[acyl-carrier protein] + NAD+ (R07765, EC 1.3.1.9). Catalysed by enoyl-[acyl-carrier protein] reductase I: fabI.
  trans-Dec-2-enoyl-[acp] <=> cis-Dec-3-enoyl-[acp] (R07639, EC 5.3.3.14). Catalysed by 3-hydroxyacyl-[acyl-carrier protein] dehydratase / trans-2-decenoyl-[acyl-carrier protein] isomerase: fabA.
  Long-chain fatty acid => Long-chain acyl-CoA. ATP + Long-chain fatty acid + CoA <=> AMP + Diphosphate + Long-chain acyl-CoA (R00390, EC 6.2.1.3). Catalysed by long-chain-fatty-acid---CoA ligase: fadD.

[Other genes on the map]
  acpP (N5580_10850): acyl carrier protein [K02078]

This pathway is Fatty acid biosynthesis - Pantoea piersonii.
KEGG pathway kpie00061
Class: Metabolism > Lipid metabolism

[Modules complete in this genome]
  beta-Oxidation, acyl-CoA synthesis (M00086)
  Fatty acid biosynthesis, initiation (M00082)
  Fatty acid biosynthesis, elongation (M00083)
